Chromatin organisation > nucleosome remodeling > other chromatin remodeling activities > SSO1653-like group > chromatin remodeling factor (Mot1)
Schrenkiella parvula, MapMan bin assignment (PLAZA 5.0)

Identifier: 12.4.8.2.2
Parent bin: Chromatin organisation > nucleosome remodeling > other chromatin remodeling activities > SSO1653-like group

Genes assigned to this bin (1):
- Sp5g08110
